Organism: Flavobacterium subsaxonicum WB 4.1-42 = DSM 21790. Proteins placed by automatic annotation (unreviewed entries).

Member: 3-deoxy-8-phosphooctulonate synthase (EC 2.5.1.55). Genes: Q766_07130 (A0A0A2MM66)
  D-arabinose 5-phosphate + phosphoenolpyruvate + H2O = 3-deoxy-alpha-D-manno-2-octulosonate-8-phosphate + phosphate [RHEA:14053]

Pathway: lipopolysaccharide biosynthesis (bacterial outer membrane biogenesis) in Flavobacterium subsaxonicum WB 4.1-42 = DSM 21790.
